Pentose and glucuronate interconversions in Lachnospiraceae nov ERR1022274
Subsystem of AGORA2 Lachnospiraceae nov ERR1022274, a genome-scale metabolic model of Lachnospiraceae nov ERR1022274, version 2.01. It holds 12 reactions and 13 genes.
Reactions are grouped by the subsystem they have in other AGORA2 strains.

reaction | equation | compartment | EC | gene rule | PMID
arabinose-5-phosphate isomerase | D-ribulose 5-phosphate(2-) ⇌ D-Arabinose 5-phosphate | cytoplasm | 5.3.1.13 | ERR1022274.contigs.RAST.CDS.2256 | -
L-arabinitol:NADP oxidoreductase | L-arabinitol + NADP+ ⇌ L-arabinose + H+ + NADPH | cytoplasm | 1.1.1.21 | ERR1022274.contigs.RAST.CDS.2167 | -
L-arabinose isomerase | L-arabinose ⇌ L-Ribulose | cytoplasm | 5.3.1.4 | ERR1022274.contigs.RAST.CDS.374 | -
glucuronate isomerase (D-glucuronate) | D-glucuronate ⇌ D-Fructuronate | cytoplasm | 5.3.1.12 | ERR1022274.contigs.RAST.CDS.1387 | -
Mannonate oxidoreductase | D-Mannonate + NAD+ ⇌ D-Fructuronate + H+ + NADH | cytoplasm | 1.1.1.57 | ERR1022274.contigs.RAST.CDS.2138 or ERR1022274.contigs.RAST.CDS.2348 | -
glucuronate isomerase (D-galacturonate) | D-Galacturonate ⇌ D-Tagaturonate | cytoplasm | 5.3.1.12 | ERR1022274.contigs.RAST.CDS.1387 | -
tagaturonate reductase | D-Altronate + NAD+ ⇌ H+ + NADH + D-Tagaturonate | cytoplasm | 1.1.1.58 | ERR1022274.contigs.RAST.CDS.1386 | -
D-mannonate hydrolyase | D-Mannonate → 2-Dehydro-3-deoxy-D-gluconate + H2O | cytoplasm | 4.2.1.8 | ERR1022274.contigs.RAST.CDS.2441 | -
2-dehydro-3-deoxygluconokinase | 2-Dehydro-3-deoxy-D-gluconate + ATP → 2-Dehydro-3-deoxy-D-gluconate 6-phosphate + ADP + H+ | cytoplasm | 2.7.1.178, 2.7.1.45 | ERR1022274.contigs.RAST.CDS.1388 or ERR1022274.contigs.RAST.CDS.919 | -
L-ribulose-phosphate 4-epimerase | L-Ribulose 5-phosphate ⇌ D-xylulose 5-phosphate(2-) | cytoplasm | 5.1.3.4 | ERR1022274.contigs.RAST.CDS.376 or ERR1022274.contigs.RAST.CDS.939 | -
3-Dehydro-L-gulonate:NAD+ 2-oxidoreductase | 3-dehydro-L-gulonate + NADP+ ⇌ (4R,5S)-4,5,6-trihydroxy-2,3-dioxohexanoate + H+ + NADPH | cytoplasm | 1.1.1.130 | ERR1022274.contigs.RAST.CDS.2443 | -
2,3 dioxo-L-gulonate reductase | (4R,5S)-4,5,6-trihydroxy-2,3-dioxohexanoate + H+ + NADH → 3-dehydro-L-gulonate + NAD+ | cytoplasm | 1.1.1.- | ERR1022274.contigs.RAST.CDS.2443 | -

Genes: ERR1022274.contigs.RAST.CDS.2443, ERR1022274.contigs.RAST.CDS.2256, ERR1022274.contigs.RAST.CDS.2167, ERR1022274.contigs.RAST.CDS.374, ERR1022274.contigs.RAST.CDS.1388, ERR1022274.contigs.RAST.CDS.919, ERR1022274.contigs.RAST.CDS.1387, ERR1022274.contigs.RAST.CDS.2138, ERR1022274.contigs.RAST.CDS.2348, ERR1022274.contigs.RAST.CDS.2441, ERR1022274.contigs.RAST.CDS.376, ERR1022274.contigs.RAST.CDS.939, ERR1022274.contigs.RAST.CDS.1386